Nutrient uptake > other micronutrient homeostasis
Solanum tuberosum, MapMan bin assignment (Mercator4 v7, UniTato)

Identifier: 25.5
Parent bin: Nutrient uptake
Child terms with annotated genes: 25 > 5 > 2 (8); Nutrient uptake > other micronutrient homeostasis > copper (17); Nutrient uptake > other micronutrient homeostasis > metallochaperone activities (14); 25 > 5 > 5 (1); 25 > 5 > 3 (5); 25 > 5 > 8 (5); 25 > 5 > 4 (9); Nutrient uptake > other micronutrient homeostasis > selenium (1)

25 > 5 > 2 (8):
Soltu.DM.09G023130, Soltu.DM.02G010180, Soltu.DM.06G031760, Soltu.DM.03G009880, Soltu.DM.07G002460, Soltu.DM.10G017560, Soltu.DM.07G002440, Soltu.DM.01G051130

Nutrient uptake > other micronutrient homeostasis > copper (17):
- Soltu.DM.01G023320
- Soltu.DM.02G011270
- Soltu.DM.02G021950
- Soltu.DM.05G025010
- Soltu.DM.05G025890
- Soltu.DM.06G003640
- Soltu.DM.06G003660
- Soltu.DM.08G002380
- Soltu.DM.09G001210
- Soltu.DM.09G009690
- Soltu.DM.10G022930
- Soltu.DM.10G022940
- Soltu.DM.10G027730
- Soltu.DM.10G027750
- Soltu.DM.10G027760
- Soltu.DM.11G006190
- Soltu.DM.12G023730

Nutrient uptake > other micronutrient homeostasis > metallochaperone activities (14):
PGSC0003DMG400015318, Soltu.DM.03G031640, Soltu.DM.04G024840, Soltu.DM.04G024910, Soltu.DM.05G000630, Soltu.DM.06G004210, Soltu.DM.06G004220, Soltu.DM.06G004230, Soltu.DM.06G009080, Soltu.DM.06G031500, Soltu.DM.08G021740, Soltu.DM.09G002170, Soltu.DM.09G002180, Sotub12g005590

25 > 5 > 5 (1):
Soltu.DM.10G019160

25 > 5 > 3 (5):
- Soltu.DM.02G027910
- Soltu.DM.03G021950
- Soltu.DM.03G034490
- Soltu.DM.08G015170
- Soltu.DM.10G023440

25 > 5 > 8 (5):
- Soltu.DM.01G018340
- Soltu.DM.01G025250
- Soltu.DM.03G031200
- Soltu.DM.06G026640
- Soltu.DM.08G004990

25 > 5 > 4 (9):
Soltu.DM.01G001680, Soltu.DM.10G000590, Soltu.DM.05G025290, Soltu.DM.01G034630, Soltu.DM.12G000170, Soltu.DM.03G022900, Soltu.DM.12G020690, Soltu.DM.12G020660, Soltu.DM.03G010500

Nutrient uptake > other micronutrient homeostasis > selenium (1):
Soltu.DM.09G029700
